Organism: Oropetium thomaeum
Source: MapMan bin assignment (PLAZA 5.0)

Genes assigned to this bin (9):
Ot_Chr2_g10580, Ot_Chr3_g17730, Ot_Chr3_g17816, Ot_Chr3_g17821, Ot_Chr3_g19520, Ot_Chr3_gn34213, Ot_Chr5_g03734, Ot_Chr5_gn36373, Ot_Chr6_g01445

MapMan bin: Solute transport > channels > anion channel (SLAC)
Identifier: 24.3.10
Parent bin: Solute transport > channels
